Pathway: Mismatch repair - Vicia villosa (hairy vetch)
KEGG pathway vvo03430
Organism: Vicia villosa (hairy vetch) (Eukaryotes > Plants > Eudicots > Pea family)
Derived from the reference map by orthology, which does not show that the pathway is active here.
Class: Genetic Information Processing > Replication and repair

Genes:
131629760: DNA polymerase delta catalytic subunit-like [K02327; EC 2.7.7.7]
131661101: DNA polymerase delta catalytic subunit-like [K02327; EC 2.7.7.7]
131621553: DNA polymerase delta small subunit [K02328]
131604398: single-stranded DNA-binding protein, mitochondrial [K03111]
131647783: uncharacterized protein LOC131647783 [K03504]
131647995: uncharacterized protein LOC131647995 [K03504]
131607718: uncharacterized protein LOC131607718 [K03505]
131607719: uncharacterized protein LOC131607719 [K03505]
131628059: proliferating cell nuclear antigen-like [K04802]
131633683: proliferating cell nuclear antigen [K04802]
131645904: proliferating cell nuclear antigen-like [K04802]
131656429: proliferating cell nuclear antigen [K04802]
131602690: uncharacterized protein LOC131602690 [K07456]
131595022: replication protein A 70 kDa DNA-binding subunit A-like [K07466]
131604548: replication protein A 70 kDa DNA-binding subunit B [K07466]
131638305: replication protein A 70 kDa DNA-binding subunit A-like [K07466]
131651845: replication protein A 70 kDa DNA-binding subunit A-like [K07466]
131593507: DNA mismatch repair protein MLH1-like [K08734]
131593508: DNA mismatch repair protein MLH1-like [K08734]
131616849: DNA mismatch repair protein MLH1-like [K08734]
131634239: DNA mismatch repair protein MSH2 [K08735]
131639425: DNA mismatch repair protein MSH3-like isoform X1 [K08736]
131643543: DNA mismatch repair protein MSH3-like [K08736]
131594305: DNA mismatch repair protein MSH7 [K08737]
131610422: DNA mismatch repair protein MSH6 [K08737]
131651956: DNA mismatch repair protein MLH3 isoform X1 [K08739]
131600441: replication protein A 32 kDa subunit A [K10739]
131628587: replication protein A 32 kDa subunit B [K10739]
131609720: replication protein A 14 kDa subunit B [K10740]
131613073: replication protein A 14 kDa subunit B-like [K10740]
131594409: exonuclease 1-like [K10746; EC 3.1.-.-]
131603353: exonuclease 1 [K10746; EC 3.1.-.-]
131642090: exonuclease 1-like [K10746; EC 3.1.-.-]
131623223: DNA ligase 1-like [K10747; EC 6.5.1.1, 6.5.1.6, 6.5.1.7]
131652901: DNA ligase 1-like [K10747; EC 6.5.1.1, 6.5.1.6, 6.5.1.7]
131601785: replication factor C subunit 1 [K10754]
131637090: replication factor C subunit 2 [K10755]
131661405: replication factor C subunit 2 [K10755]
131598769: replication factor C subunit 3-like [K10756]
131598776: replication factor C subunit 3-like [K10756]
131598826: replication factor C subunit 3 [K10756]
131607982: glutamine synthetase leaf isozyme, chloroplastic-like [K10756]
131626995: uncharacterized protein LOC131626995 isoform X1 [K10756]
131652076: uncharacterized protein LOC131652076 [K10756]
131660498: uncharacterized protein LOC131660498 [K10756]
131661424: replication factor C subunit 3 [K10756]
131643921: DNA mismatch repair protein PMS1 [K10858]
